Hydrolases: acting on carbon-sulfur bonds (EC 3.13) in the metabolic network bigg_iJR904 of Escherichia coli (strain K12)

- Adenosylhomocysteinase (AHCi): S-adenosyl-L-homocysteine + H2O <=> adenosine + L-homocysteine [cytoplasm]. EC 3.13.2.1
